Pathway: Mannose type O-glycan biosynthesis - Corynebacterium kutscheri
KEGG pathway cku00515
Organism: Corynebacterium kutscheri (Prokaryotes > Bacteria > Actinomycetota > Corynebacterium)
Derived from the reference map by orthology, which does not show that the pathway is active here.
Class: Metabolism > Glycan biosynthesis and metabolism

## Reactions
  Dolichyl phosphate D-mannose + [Protein]-L-serine => (Man)1 (Ser/Thr)1. Dolichyl phosphate D-mannose + [Protein]-L-serine <=> Dolichyl phosphate + G13027 (R07620, EC 2.4.1.109). Catalysed by dolichyl-phosphate-mannose-protein mannosyltransferase: pmt (UL82_08335).
